Flp/Tad pili in Kangiella koreensis DSM 16069

Genome GCF_000024085.1 (Gammaproteobacteria); 1 of 12 orthologous groups present.

- TadD, Flp/Tad pilus assembly pilotin TadD, contains TPR repeats (COG5010): KKOR_RS03165 (WP_012800563.1, 656 aa), KKOR_RS06050 (WP_012801135.1, 1121 aa)
Not found in this genome: CpaA (COG4960), CpaB (COG3745), CpaC (COG4964), CpaE (COG4963), CpaF (COG4962), Flp (COG3847), RcpB (COG6008), TadB (COG4965), TadC (COG2064), TadE (COG4961), TadF (COG6007)
